Organism: Nesterenkonia sedimenti. Proteins placed by automatic annotation (unreviewed entries).

Sub-pathway: UDP-alpha-D-glucuronate from UDP-alpha-D-glucose
Step 1 of 1: UDP-glucose 6-dehydrogenase (EC 1.1.1.22). Genes: HGQ17_11125 (A0A7X8TL10)
  UDP-alpha-D-glucose + 2 NAD(+) + H2O = UDP-alpha-D-glucuronate + 2 NADH + 3 H(+) [RHEA:23596]

Pathway: UDP-alpha-D-glucuronate biosynthesis (nucleotide-sugar biosynthesis) in Nesterenkonia sedimenti.
